# primary pulmonary hypertension 1

Organism: Mus musculus
Source: Rat Genome Database disease ontology annotations
Evidence codes: ISO sequence orthology

Genes annotated directly (4):
- Acvrl1 (activin A receptor, type II-like 1): ISO from ClinVar PMID:14684682
- Eng (endoglin): ISO from ClinVar PMID:26387786
- Bmpr2 (bone morphogenetic protein receptor type 2): ISO from OMIM; ISO from ClinVar PMID:10903931
- Tbx4 (T-box 4): ISO from ClinVar PMID:15106123

Identifier: DOID:9009117
Synonyms: PAH; PHT; PPH1; PULMONARY HYPERTENSION, PRIMARY, 1
Parent terms: is a primary pulmonary hypertension
